Pathway: Arginine and proline metabolism - Enterobacter hormaechei subsp. hormaechei
KEGG pathway eclz00330
Organism: Enterobacter hormaechei subsp. hormaechei (Prokaryotes > Bacteria > Enterobacteria > Enterobacter)
Genes are placed on KEGG's reference pathway by orthology. The organism may not use every step.
Class: Metabolism > Amino acid metabolism

Arginine succinyltransferase pathway, arginine => glutamate (module M00879, complete in this genome)
1) L-Arginine => N2-Succinyl-L-arginine. Succinyl-CoA + L-Arginine <=> CoA + N2-Succinyl-L-arginine (R00832, EC 2.3.1.109). Catalysed by arginine N-succinyltransferase: LI64_09070.
2) N2-Succinyl-L-arginine => N2-Succinyl-L-ornithine. N2-Succinyl-L-arginine + 2 H2O <=> N2-Succinyl-L-ornithine + CO2 + 2 Ammonia (R04189, EC 3.5.3.23). Catalysed by succinylarginine dihydrolase: LI64_09080.
3) N2-Succinyl-L-ornithine => N-Succinyl-L-glutamate 5-semialdehyde. N2-Succinyl-L-ornithine + 2-Oxoglutarate <=> N-Succinyl-L-glutamate 5-semialdehyde + L-Glutamate (R04217, EC 2.6.1.81). Catalysed by succinylornithine aminotransferase: LI64_09065.
4) N-Succinyl-L-glutamate 5-semialdehyde => N-Succinyl-L-glutamate. N-Succinyl-L-glutamate 5-semialdehyde + NAD+ + H2O <=> N-Succinyl-L-glutamate + NADH + H+ (R05049, EC 1.2.1.71). Catalysed by succinylglutamic semialdehyde dehydrogenase: astD (LI64_09075).
5) N-Succinyl-L-glutamate => L-Glutamate. N-Succinyl-L-glutamate + H2O <=> L-Glutamate + Succinate (R00411, EC 3.5.1.96). Catalysed by succinylglutamate desuccinylase: LI64_09085.

Polyamine biosynthesis, arginine => agmatine => putrescine => spermidine (module M00133, complete in this genome)
1) L-Arginine => Agmatine. L-Arginine <=> Agmatine + CO2 (R00566, EC 4.1.1.19). Catalysed by arginine decarboxylase: LI64_17600.
2) Agmatine => Putrescine. Agmatine + H2O <=> Putrescine + Urea (R01157, EC 3.5.3.11). Catalysed by agmatinase: LI64_17595.
3) New starting compound: S-Adenosyl-L-methionine => S-Adenosylmethioninamine. S-Adenosyl-L-methionine + H+ <=> S-Adenosylmethioninamine + CO2 (R00178, EC 4.1.1.50). Catalysed by S-adenosylmethionine decarboxylase: LI64_03910.
4) S-Adenosylmethioninamine + Putrescine => Spermidine. S-Adenosylmethioninamine + Putrescine <=> 5'-Methylthioadenosine + Spermidine (R01920, EC 2.5.1.16). Catalysed by spermidine synthase: LI64_03915.

Proline biosynthesis, glutamate => proline (module M00015, complete in this genome)
1) L-Glutamate => L-Glutamyl 5-phosphate. ATP + L-Glutamate <=> ADP + L-Glutamyl 5-phosphate (R00239, EC 2.7.2.11). Catalysed by glutamate 5-kinase: LI64_04580.
2) L-Glutamyl 5-phosphate => L-Glutamate 5-semialdehyde. L-Glutamate 5-semialdehyde + Orthophosphate + NADP+ <=> L-Glutamyl 5-phosphate + NADPH + H+ (R03313, EC 1.2.1.41). Catalysed by glutamate-5-semialdehyde dehydrogenase: LI64_04585.
3) L-Glutamate 5-semialdehyde <=> (S)-1-Pyrroline-5-carboxylate. L-Glutamate 5-semialdehyde <=> (S)-1-Pyrroline-5-carboxylate + H2O (R03314). Non-enzymatic.
4) (S)-1-Pyrroline-5-carboxylate <=> L-Proline. L-Proline + NADP+ <=> (S)-1-Pyrroline-5-carboxylate + NADPH + H+ (R01251, EC 1.5.1.2). Catalysed by pyrroline-5-carboxylate reductase: LI64_04800.

Proline degradation, proline => glutamate (module M00970, complete in this genome)
1) L-Proline => (S)-1-Pyrroline-5-carboxylate. L-Proline + Quinone <=> (S)-1-Pyrroline-5-carboxylate + Hydroquinone (R01253, EC 1.5.5.2). Catalysed by RHH-type transcriptional regulator, proline utilization regulon repressor / proline dehydrogenase / delta 1-pyrroline-5-carboxylate dehydrogenase: putA (LI64_08230).
2) (S)-1-Pyrroline-5-carboxylate <=> L-Glutamate 5-semialdehyde. L-Glutamate 5-semialdehyde <=> (S)-1-Pyrroline-5-carboxylate + H2O (R03314). Non-enzymatic.
3) L-Glutamate 5-semialdehyde => L-Glutamate. L-Glutamate 5-semialdehyde + NADP+ + H2O <=> L-Glutamate + NADPH + H+ (R13148, EC 1.2.1.88). Catalysed by RHH-type transcriptional regulator, proline utilization regulon repressor / proline dehydrogenase / delta 1-pyrroline-5-carboxylate dehydrogenase: putA.

Further reactions
- N4-Acetylaminobutanal => 4-Acetamidobutanoate. N4-Acetylaminobutanal + NAD+ + H2O <=> 4-Acetamidobutanoate + NADH + H+ (R05050, EC 1.2.1.3). Catalysed by aldehyde dehydrogenase (NAD+): LI64_02915.
- (S)-1-Pyrroline-5-carboxylate <=> L-Proline. L-Proline + NAD+ <=> (S)-1-Pyrroline-5-carboxylate + NADH + H+ (R01248, EC 1.5.1.2). Catalysed by pyrroline-5-carboxylate reductase: LI64_04800.
- L-Ornithine => Putrescine. L-Ornithine <=> Putrescine + CO2 (R00670, EC 4.1.1.17). Catalysed by ornithine decarboxylase: LI64_06645, LI64_17755.
- 4-Aminobutyraldehyde => 4-Aminobutanoate. 4-Aminobutyraldehyde + NADP+ + H2O <=> 4-Aminobutanoate + NADPH + H+ (R01986, EC 1.2.1.3). Catalysed by aldehyde dehydrogenase (NAD+): LI64_02915.
- 4-Aminobutyraldehyde => 4-Aminobutanoate. 4-Aminobutyraldehyde + NAD+ + H2O <=> 4-Aminobutanoate + NADH + H+ (R02549, EC 1.2.1.19, 1.2.1.3). Catalysed by aldehyde dehydrogenase (NAD+): LI64_02915; aminobutyraldehyde dehydrogenase: LI64_10745.
- Putrescine => N-Acetylputrescine. Acetyl-CoA + Putrescine <=> CoA + N-Acetylputrescine (R01154, EC 2.3.1.57). Catalysed by diamine N-acetyltransferase: LI64_10225.
- Putrescine => 4-Aminobutyraldehyde. Putrescine + 2-Oxoglutarate <=> 4-Aminobutyraldehyde + L-Glutamate (R01155, EC 2.6.1.82). Catalysed by putrescine aminotransferase: LI64_18630.
- L-Glutamate 5-semialdehyde => L-Glutamate. L-Glutamate 5-semialdehyde + NAD+ + H2O <=> L-Glutamate + NADH + H+ (R00245, EC 1.2.1.88). Catalysed by RHH-type transcriptional regulator, proline utilization regulon repressor / proline dehydrogenase / delta 1-pyrroline-5-carboxylate dehydrogenase: putA.
- (S)-1-Pyrroline-5-carboxylate => L-Glutamate. (S)-1-Pyrroline-5-carboxylate + NAD+ + 2 H2O <=> L-Glutamate + NADH + H+ (R00707, EC 1.2.1.88). Catalysed by RHH-type transcriptional regulator, proline utilization regulon repressor / proline dehydrogenase / delta 1-pyrroline-5-carboxylate dehydrogenase: putA.
- L-1-Pyrroline-3-hydroxy-5-carboxylate => Hydroxyproline. Hydroxyproline + NAD+ <=> L-1-Pyrroline-3-hydroxy-5-carboxylate + NADH + H+ (R03291, EC 1.5.1.2). Catalysed by pyrroline-5-carboxylate reductase: LI64_04800.
- L-1-Pyrroline-3-hydroxy-5-carboxylate => Hydroxyproline. Hydroxyproline + NADP+ <=> L-1-Pyrroline-3-hydroxy-5-carboxylate + NADPH + H+ (R03293, EC 1.5.1.2). Catalysed by pyrroline-5-carboxylate reductase: LI64_04800.
- L-4-Hydroxyglutamate semialdehyde => L-erythro-4-Hydroxyglutamate. L-erythro-4-Hydroxyglutamate + NADH + H+ <=> L-4-Hydroxyglutamate semialdehyde + NAD+ + H2O (R05051, EC 1.2.1.88). Catalysed by RHH-type transcriptional regulator, proline utilization regulon repressor / proline dehydrogenase / delta 1-pyrroline-5-carboxylate dehydrogenase: putA.
- L-erythro-4-Hydroxyglutamate => (4R)-4-Hydroxy-2-oxoglutarate. L-erythro-4-Hydroxyglutamate + 2-Oxoglutarate <=> (4R)-4-Hydroxy-2-oxoglutarate + L-Glutamate (R05052, EC 2.6.1.1). Catalysed by aspartate aminotransferase: LI64_07910.
- L-1-Pyrroline-3-hydroxy-5-carboxylate => L-erythro-4-Hydroxyglutamate. L-1-Pyrroline-3-hydroxy-5-carboxylate + NAD+ + 2 H2O <=> L-erythro-4-Hydroxyglutamate + NADH + H+ (R04444, EC 1.2.1.88). Catalysed by RHH-type transcriptional regulator, proline utilization regulon repressor / proline dehydrogenase / delta 1-pyrroline-5-carboxylate dehydrogenase: putA.
- L-1-Pyrroline-3-hydroxy-5-carboxylate => L-erythro-4-Hydroxyglutamate. L-1-Pyrroline-3-hydroxy-5-carboxylate + NADP+ + 2 H2O <=> L-erythro-4-Hydroxyglutamate + NADPH + H+ (R04445, EC 1.2.1.88). Catalysed by RHH-type transcriptional regulator, proline utilization regulon repressor / proline dehydrogenase / delta 1-pyrroline-5-carboxylate dehydrogenase: putA.

Compounds on the reference map, across all species
Peptide; S-Adenosyl-L-methionine; Pyruvate; L-Glutamate; Glyoxylate; L-Arginine; L-Ornithine; Urea; Putrescine; L-Proline; Agmatine; Sarcosine; p-Coumaroyl-CoA; Creatine; Spermidine; 4-Aminobutanoate; Feruloyl-CoA; 5-Aminopentanoate; N-Carbamoylputrescine; L-Aspartate 4-semialdehyde; Nitric oxide; 4-Aminobutyraldehyde; Guanidinoacetate; Spermine; D-Proline; Creatinine; Homocarnosine; 1,3-Diaminopropane; 4-Guanidinobutanoate; N-Carbamoylsarcosine; 5-Amino-2-oxopentanoic acid; S-Adenosylmethioninamine; Hydroxyproline; L-Glutamate 5-semialdehyde; N-Acetyl-L-glutamate 5-semialdehyde; Nopaline; Phosphocreatine; N-Methylhydantoin; 4-Guanidinobutanal; N-Acetylputrescine; 4-Acetamidobutanoate; 4-Guanidinobutanamide; Phosphoguanidinoacetate; L-Glutamyl 5-phosphate; N2-Succinyl-L-arginine; Norspermidine; N2-Succinyl-L-ornithine; 1-Pyrroline-2-carboxylate; 5-Guanidino-2-oxopentanoate; (S)-1-Pyrroline-5-carboxylate; Octopine; L-1-Pyrroline-3-hydroxy-5-carboxylate; trans-3-Hydroxy-L-proline; N-Succinyl-L-glutamate; N-Succinyl-L-glutamate 5-semialdehyde; N(omega)-Hydroxyarginine; N4-Acetylaminobutanal; L-4-Hydroxyglutamate semialdehyde; L-Arginine phosphate; (4R)-4-Hydroxy-2-oxoglutarate; L-erythro-4-Hydroxyglutamate; Feruloylputrescine; gamma-L-Glutamylputrescine; gamma-Glutamyl-gamma-aminobutyraldehyde; 4-(L-gamma-Glutamylamino)butanoate; Carboxyspermidine; Carboxynorspermidine; p-Coumaroylputrescine; cis-3-Hydroxy-L-proline; N1-(3-Aminopropyl)agmatine; N1-[(S)-3-amino-3-carboxypropyl]agmatine

Modules complete in this genome
- Polyamine biosynthesis, arginine => agmatine => putrescine => spermidine (M00133)
- Proline biosynthesis, glutamate => proline (M00015)
- Arginine succinyltransferase pathway, arginine => glutamate (M00879)
- Proline degradation, proline => glutamate (M00970)

Related pathways
- Citrate cycle (TCA cycle); Arginine biosynthesis; Alanine, aspartate and glutamate metabolism; Glycine, serine and threonine metabolism; Cysteine and methionine metabolism; Lysine degradation; beta-Alanine metabolism; D-Amino acid metabolism; Glutathione metabolism; Glyoxylate and dicarboxylate metabolism; Butanoate metabolism; Pantothenate and CoA biosynthesis
